Chloroalkane and chloroalkene degradation - Sphingobacterium daejeonense
KEGG pathway sdj00625
Organism: Sphingobacterium daejeonense (Prokaryotes > Bacteria > Bacteroidota > Sphingobacterium)
Projected from a reference pathway through KEGG orthologs, so not all of it need apply to this organism.
Class: Metabolism > Xenobiotics biodegradation and metabolism

Reactions:
  Formaldehyde => Formate. Formaldehyde + NAD+ + H2O <=> Formate + NADH + H+ (R00604, EC 1.2.1.46). Catalysed by glutathione-independent formaldehyde dehydrogenase: fdhA (NCTC13534_02153).
  Chloroacetaldehyde => Chloroacetic acid. Chloroacetaldehyde + NAD+ + H2O <=> Chloroacetic acid + NADH + H+ (R05286, EC 1.2.1.3). Catalysed by aldehyde dehydrogenase (NAD+): calB (NCTC13534_00154), NCTC13534_01076.
  trans-3-Chloro-2-propene-1-ol => trans-3-Chloroallyl aldehyde. trans-3-Chloro-2-propene-1-ol + NAD+ <=> trans-3-Chloroallyl aldehyde + NADH + H+ (R05233, EC 1.1.1.1). Catalysed by S-(hydroxymethyl)glutathione dehydrogenase / alcohol dehydrogenase: frmA (NCTC13534_03079).
  trans-3-Chloroallyl aldehyde => trans-3-Chloroacrylic acid. trans-3-Chloroallyl aldehyde + H2O <=> trans-3-Chloroacrylic acid + 2 H+ (R05237, EC 1.2.1.3). Catalysed by aldehyde dehydrogenase (NAD+): calB, NCTC13534_01076.
  cis-3-Chloro-2-propene-1-ol => cis-3-Chloroallyl aldehyde. cis-3-Chloro-2-propene-1-ol + NAD+ <=> cis-3-Chloroallyl aldehyde + NADH + H+ (R05234, EC 1.1.1.1). Catalysed by S-(hydroxymethyl)glutathione dehydrogenase / alcohol dehydrogenase: frmA.
  cis-3-Chloroallyl aldehyde => cis-3-Chloroacrylic acid. cis-3-Chloroallyl aldehyde + H2O <=> cis-3-Chloroacrylic acid + 2 H+ (R05238, EC 1.2.1.3). Catalysed by aldehyde dehydrogenase (NAD+): calB, NCTC13534_01076.
